Organism: Solanum tuberosum
Source: MapMan bin assignment (Mercator4 v7, UniTato)

Subgroup 1 (18):
Soltu.DM.11G010080, Soltu.DM.01G013790, Soltu.DM.05G002210, Soltu.DM.05G006800, Soltu.DM.01G013800, Soltu.DM.01G010240, Soltu.DM.01G012000, Soltu.DM.12G009570, Soltu.DM.10G018550, Soltu.DM.11G010070, Soltu.DM.02G032950, Soltu.DM.01G036110, Soltu.DM.02G012440, Soltu.DM.06G022490, PGSC0003DMG400020875, Soltu.DM.04G001320, Sotub01g011420, Soltu.DM.03G036600

Subgroup 2 (4):
Soltu.DM.08G008500, Soltu.DM.05G025360, PGSC0003DMG400023414, Soltu.DM.02G004570

MapMan bin: 24 > 1 > 2 > 4 > 1
Identifier: 24.1.2.4.1
Parent bin: 24 > 1 > 2 > 4
Child terms with annotated genes: 24 > 1 > 2 > 4 > 1 > 1 (18); 24 > 1 > 2 > 4 > 1 > 2 (4)
